Clusters of the STRING functional association network
Organism: Ovis aries

Gelsolin repeat, and Protein transport protein SEC31-like: SEC23B, SEC13, SEC24A, SEC31B, SEC24D
TRAPP complex: TRAPPC5, TRAPPC9, W5P2E8_SHEEP, TRAPPC12, TRAPPC13, TRAPPC8, TRAPPC11, TRAPPC6B, TRAPPC3L, TRAPPC6A, TRAPPC2B, TRAPPC10, TRAPPC4, RAB19, TRAPPC2L, KDM4C, MAP11, FILIP1L, TRAPPC1, TRAPPC3, BCL2L14
Mitochondrial DNA replication, and DNA topoisomerase I, active site: TOP1MT, W5P5S9_SHEEP, POLG, SSBP1, POLG2, TWNK
TRAPP complex: TRAPPC5, TRAPPC9, W5P2E8_SHEEP, TRAPPC12, TRAPPC13, TRAPPC8, TRAPPC11, TRAPPC6B, TRAPPC3L, TRAPPC6A, TRAPPC2B, TRAPPC10, TRAPPC4, TRAPPC2L, TRAPPC1, TRAPPC3
TRAPP complex: TRAPPC5, TRAPPC9, TRAPPC8, TRAPPC6B, TRAPPC6A, TRAPPC2B, TRAPPC10, TRAPPC4, TRAPPC2L, TRAPPC1, TRAPPC3
TRAPP complex: TRAPPC5, TRAPPC8, TRAPPC2B, TRAPPC10, TRAPPC4, TRAPPC1
Mixed, incl. RAB geranylgeranylation, and TBC/RABGAPs: RAB8A, RAB31, RAB13, MICALL2, RAB32, CHM, RAB1B, RILPL1, RILPL2, RABEP1, RAB7A, ANKRD27, PPM1H, RAB29, GDI1, RAB21, RAB7B, CHML, RAB30, W5P704_SHEEP, AVL9, RAB6A, GDI2, MICAL2, RABGEF1, RAB3GAP1, TBC1D2, SLC2A4, TBC1D25, RABGGTB, RAB3GAP2, GAPVD1, PTAR1, RILP, RAB33B, TBC1D17, DENND11, W5PZ15_SHEEP, TBC1D15, RAB33A, TBC1D4, W5Q326_SHEEP, RAB18, ANKRD50, RAB22A, RAB26, LNPEP, RAB10, TBC1D8B, RAB17, TBC1D20, RABGGTA, RAB1A, RAB8B
Mixed, incl. RAB geranylgeranylation, and Domain present in VPS9: RAB31, RAB32, CHM, RAB1B, RABEP1, ANKRD27, GDI1, RAB21, CHML, RAB30, AVL9, RAB6A, GDI2, RABGEF1, RAB3GAP1, TBC1D25, RABGGTB, RAB3GAP2, GAPVD1, PTAR1, RAB33B, DENND11, W5PZ15_SHEEP, RAB33A, W5Q326_SHEEP, RAB18, ANKRD50, RAB22A, RAB26, TBC1D8B, RAB17, TBC1D20, RABGGTA, RAB1A
Mixed, incl. Rab-protein geranylgeranyltransferase complex, and Rab subfamily of small GTPases: RAB31, RAB32, CHM, RAB1B, RABEP1, ANKRD27, GDI1, RAB21, CHML, RAB6A, GDI2, RABGEF1, RAB3GAP1, RABGGTB, RAB3GAP2, GAPVD1, PTAR1, W5PZ15_SHEEP, W5Q326_SHEEP, RAB18, ANKRD50, RAB22A, RAB26, TBC1D8B, RAB17, TBC1D20, RABGGTA, RAB1A
Mixed, incl. Rab-protein geranylgeranyltransferase complex, and Rab GDI protein: CHM, RAB1B, GDI1, CHML, RAB6A, GDI2, RAB3GAP1, RABGGTB, RAB3GAP2, PTAR1, W5Q326_SHEEP, RAB18, RAB26, TBC1D20, RABGGTA, RAB1A
Rab-protein geranylgeranyltransferase complex, and Rab GDI protein: CHML, GDI2, RABGGTB, RABGGTA, RAB1A
Establishment of protein localization to endoplasmic reticulum membrane, and Rab GDI protein: GDI1, RAB6A, RAB3GAP1, RAB3GAP2, RAB18
Mixed, incl. Domain present in VPS9, and Rabaptin: RAB31, RAB32, RABEP1, ANKRD27, RAB21, RABGEF1, GAPVD1, W5PZ15_SHEEP, ANKRD50, RAB22A, TBC1D8B, RAB17
Mixed, incl. Rabaptin, and A20-like zinc fingers: RAB31, RABEP1, RABGEF1, RAB22A, RAB17
Mixed, incl. Rab33A/B, and Stabilization of polarity axis: RAB30, AVL9, TBC1D25, RAB33B, DENND11, RAB33A
Mixed, incl. Golgi vesicle fusion to target membrane, and Rab interacting lysosomal protein: RAB8A, RAB13, MICALL2, RILPL1, RILPL2, RAB7A, PPM1H, RAB29, RAB7B, W5P704_SHEEP, MICAL2, TBC1D2, RILP, TBC1D17, TBC1D15, RAB8B
Golgi vesicle fusion to target membrane, and Sulfur oxidation: RAB8A, RAB13, MICALL2, RILPL2, MICAL2, RAB8B
Mixed, incl. Small G protein signalling modulator 1/2, Rab-binding domain, and Lipophagy: RAB7A, RAB7B, W5P704_SHEEP, TBC1D2, RILP, TBC1D17, TBC1D15
Tripartite DENN domain, and Rab9: GCC2, RAB12, DENND4B, DENND3, DENND1C, RAB28, PLEKHM2, RAB9B, MICAL1, RAB35, DENND5A, DENND2A, W5PWB4_SHEEP, DENND1A, DENND1B, RHOBTB3, RAB9A, DENND5B, DENND6B, ACAP2
Domain found in a variety of signalling proteins, always encircled by uDENN and dDENN, and Rab9: GCC2, RAB12, DENND4B, DENND3, DENND1C, RAB28, PLEKHM2, RAB9B, DENND5A, DENND2A, RHOBTB3, RAB9A, DENND5B
DENN domain-containing protein 5A/B, and DENN domain-containing protein 1A/1B/1C: DENND4B, DENND1C, RAB28, DENND5A, DENND5B
Rab9, and Recycling endosome to Golgi transport: GCC2, RAB9B, DENND2A, RHOBTB3, RAB9A
Mixed, incl. DENN domain-containing protein 1A/1B/1C, and Sulfur oxidation: MICAL1, RAB35, W5PWB4_SHEEP, DENND1A, DENND1B, DENND6B, ACAP2
Mixed, incl. BCP1 family, and Lateral cell cortex: TRMT2B, NUMA1, W5P1X8_SHEEP, MPV17L2, MAF1, METTL15
Exocyst, and FIP domain: RAB11FIP2, W5NS97_SHEEP, EXOC6, ARF5, EXOC1L, EXOC1, W5NX32_SHEEP, EXOC3L1, EXOC8, EXOC2, RAB11B, RAB25, W5P647_SHEEP, W5P676_SHEEP, COL13A1, W5P9Y9_SHEEP, EXOC4, ASAP1, EXOC7, EXOC3L2, W5PLE3_SHEEP, W5PMH3_SHEEP, EXOC6B, RAB11FIP5, RAB11FIP3, W5PRF3_SHEEP, FAM189A2, W5PW32_SHEEP, RAB11FIP4, RAB3IL1, PDE7B, W5Q0H8_SHEEP, EXOC3, RAB40B, W5Q8D6_SHEEP, RAB11A, GAREM2, RAB3IP, EXOC5
Exocyst, and FIP domain: RAB11FIP2, W5NS97_SHEEP, EXOC6, ARF5, EXOC1L, EXOC1, W5NX32_SHEEP, EXOC3L1, EXOC8, EXOC2, RAB11B, RAB25, W5P647_SHEEP, W5P676_SHEEP, W5P9Y9_SHEEP, EXOC4, ASAP1, EXOC7, W5PLE3_SHEEP, W5PMH3_SHEEP, EXOC6B, RAB11FIP5, RAB11FIP3, W5PRF3_SHEEP, FAM189A2, W5PW32_SHEEP, RAB11FIP4, EXOC3, RAB40B, W5Q8D6_SHEEP, RAB11A, GAREM2, RAB3IP, EXOC5
Exocyst: EXOC6, EXOC1L, EXOC1, W5NX32_SHEEP, EXOC3L1, EXOC8, EXOC2, W5P647_SHEEP, W5P676_SHEEP, W5P9Y9_SHEEP, EXOC4, EXOC7, W5PLE3_SHEEP, W5PMH3_SHEEP, EXOC6B, W5PW32_SHEEP, EXOC3, W5Q8D6_SHEEP, GAREM2, EXOC5
Exocyst: EXOC6, EXOC1L, EXOC1, EXOC3L1, EXOC8, EXOC2, W5P647_SHEEP, W5P676_SHEEP, W5P9Y9_SHEEP, EXOC4, EXOC7, W5PMH3_SHEEP, EXOC6B, EXOC3, EXOC5
Exocyst: EXOC6, EXOC1, EXOC8, EXOC2, W5P9Y9_SHEEP, EXOC4, EXOC7, W5PMH3_SHEEP, EXOC3, EXOC5
Exocyst: EXOC1, EXOC8, EXOC2, EXOC7, EXOC5
FIP domain , and Pseudopodium organization: RAB11FIP2, W5NS97_SHEEP, RAB11B, RAB25, RAB11FIP5, RAB11FIP3, W5PRF3_SHEEP, RAB11FIP4, RAB11A, RAB3IP
FIP domain , and Regulation of multivesicular body size: RAB11FIP2, RAB11B, RAB11FIP5, RAB11FIP4, RAB11A
Mixed, incl. Mitochondrial degradosome, and Myosin phosphatase-RhoA interacting protein, PH domain: PNPT1, RAB24, MYH14, TRIOBP, RABL3
Mixed, incl. Putative GTP-ase activating proteins for the small GTPase, ARF, and Sec7 domain superfamily: ARF6, ANKRD61, USP42, CYTH3, CYTH1, RABIF, ACAP3, ADAP1, ARF1, ARAP2, LOC101120590, KIF13A, CYTH2, ACAP1, CCDC25, LRCH4, AGFG2, GRASP, FICD, CYTH4, TCHHL1, PLEK2
Mixed, incl. ADP-ribosylation factor 1-5, and Sec7 domain: ARF6, CYTH1, RABIF, ARF1, LOC101120590, CYTH2, GRASP, FICD, CYTH4, PLEK2
Sec7 domain, and Activation of phospholipase D activity: ARF6, CYTH1, ARF1, CYTH2, CYTH4
Mixed, incl. ArfGAP ACAP1/2/3-like, and ADAP, PH domain 2: ACAP3, ADAP1, ARAP2, KIF13A, ACAP1, LRCH4, AGFG2, TCHHL1
Mixed, incl. Protein of unknown function DUF4659, and Membrane curvature sensor activity: GOLGA4, W5NVX7_SHEEP, CCDC185, W5PNY3_SHEEP, ARL1, ARFIP2
Clathrin coat, and AP-3 adaptor complex: AP1M1, EPN1, W5NUG9_SHEEP, CLTB, NECAP1, CLHC1, STON2, AP3M2, W5P0C8_SHEEP, AP1G1, AP1B1, EPN3, EPS15, AP2A2, W5P3K7_SHEEP, W5P4E3_SHEEP, FCHO2, AP2B1, W5P9H1_SHEEP, HIP1R, AP3M1, DNAJC6, SGIP1, AP2S1, EHD2, CLTA, LOC101105107, AP1S2, ITSN1, HIP1, CLTC, REPS2, AP2A1, AP3B2, W5PWI2_SHEEP, HTT, AP3D1, SYT1, FCHO1, AP1S1, SLA2, GAK, AP3S1, AP1M2, AP3B1, ITSN2, EPN2, EPS15L1, AP1G2, W5QE29_SHEEP, AAK1, AP2A2-2, W5QFW3_SHEEP, AP1S3, TGOLN2, AP2M1
Mixed, incl. Clathrin coat of coated pit, and Eps15 homology domain: EPN1, NECAP1, STON2, W5P0C8_SHEEP, EPS15, AP2A2, FCHO2, AP2B1, W5P9H1_SHEEP, SGIP1, AP2S1, EHD2, CLTA, ITSN1, HIP1, CLTC, REPS2, AP2A1, HTT, SYT1, FCHO1, ITSN2, EPN2, EPS15L1, W5QE29_SHEEP, AAK1, AP2A2-2, W5QFW3_SHEEP, TGOLN2, AP2M1
